A KEGG organism pathway
Organism: Bufo gargarizans (Asiatic toad) (Eukaryotes > Animals > Amphibians > Anura)
Projected from a reference pathway through KEGG orthologs, so not all of it need apply to this organism.

Reactions:
* Malonyl-[acp] methyl ester => 3-Ketoglutaryl-[acp] methyl ester. Malonyl-[acp] methyl ester + Malonyl-[acyl-carrier protein] <=> 3-Ketoglutaryl-[acp] methyl ester + CO2 + Acyl-carrier protein (R10115, EC 2.3.1.179). Catalysed by 3-oxoacyl-[acyl-carrier-protein] synthase II: OXSM (122938753).
* Glutaryl-[acp] methyl ester => 3-Ketopimeloyl-[acp] methyl ester. Glutaryl-[acp] methyl ester + Malonyl-[acyl-carrier protein] <=> 3-Ketopimeloyl-[acp] methyl ester + CO2 + Acyl-carrier protein (R10119, EC 2.3.1.179). Catalysed by 3-oxoacyl-[acyl-carrier-protein] synthase II: OXSM.
* Biotin => Biotinyl-5'-AMP. ATP + Biotin <=> Diphosphate + Biotinyl-5'-AMP (R01074, EC 6.3.4.10, 6.3.4.11, 6.3.4.15, 6.3.4.9). Catalysed by biotin---protein ligase: 122930793, 122932980.
* Biotinyl-5'-AMP => Holo-[carboxylase]. Biotinyl-5'-AMP + Apo-[carboxylase] <=> AMP + Holo-[carboxylase] (R05145, EC 6.3.4.10, 6.3.4.11, 6.3.4.15, 6.3.4.9). Catalysed by biotin---protein ligase: 122930793, 122932980.
* Biocytin => L-Lysine + Biotin. Biocytin + H2O <=> Biotin + L-Lysine (R01077, EC 3.5.1.12). Catalysed by biotinidase: BTD (122938308).

The pathway described above: Biotin metabolism - Bufo gargarizans (Asiatic toad)
KEGG pathway bgar00780
Class: Metabolism > Metabolism of cofactors and vitamins

Biotin (vitamin H or vitamin B7) is the essential cofactor of biotin-dependent carboxylases, such as pyruvate carboxylase and acetyl-CoA carboxylase. Mammals cannot synthesize biotin, while in bacteria, fungi, and plants it is synthesized from pimelate thioester through different pathways. In E. coli and many organisms, pimelate thioester is derived from malonyl-ACP. The pathway starts with the methylation to malonyl-ACP methyl ester, followed by the fatty acid chain elongation cycle to form pimeloyl-ACP methyl ester, which is then demethylated to form pimeloyl-ACP. Pimeloyl-ACP is converted to biotin through the final four steps in the biotin bicyclic ring assembly, which are conserved among biotin-producing organisms. In B. subtilis, biotin is derived from pimeloyl-ACP formed by oxidative cleavage of long-chain acyl-ACPs. Some bacteria synthesize biotin from pimeloyl-CoA derived from pimelate. Biotin is covalently attached to biotin-dependent carboxylase by biotin protein ligase, also known as holocarboxylase synthase in mammals, to form an active holocarboxylase. After degradation of the biotinylated carboxylase into biocytin, it is further degraded by biotinidase to release free biotin, which is recycled in holocarboxylase synthesis. Biotin is catabolized by beta-oxidation of the valeric acid side chain or oxidation of sulfur in the heterocyclic ring.
